EMBL GEMs Natronincola peptidivorans DSM 18979: genome-scale metabolic model of Natronincola peptidivorans DSM 18979
Built automatically with CarveMe from the RefSeq genome (Machado et al. 2018, PMID 30192979).

The model has 1368 reactions, 1015 metabolites and 698 genes. Metabolites by compartment: cytosol 740, extracellular space 138, periplasm 137.
The model file names no subsystems; reactions are grouped by the subsystem or pathway that their identifiers have in BiGG, VMH, KEGG or MetaCyc, so a group may be only a fragment of its pathway.

Subsystems (reactions, genes):
- Exchange and demand reactions: 141, 0
- Cofactor and Prosthetic Group Biosynthesis: 99, 82
- Cell Envelope Biosynthesis: 95, 44
- Nucleotide Salvage Pathway: 92, 58
- Glycerophospholipid metabolism: 88, 15
- Transport, Inner Membrane: 87, 25
- Alternate Carbon Metabolism: 84, 86
- Transport, Outer Membrane Porin: 61, 3
- Transport: 58, 51
- Membrane Lipid Metabolism: 36, 6
- Transport, extracellular: 33, 21
- Arginine and proline metabolism: 30, 30
- Inorganic Ion Transport and Metabolism: 24, 11
- Purine and Pyrimidine Biosynthesis: 23, 26
- Murein Recycling: 22, 10
- Tyrosine, Tryptophan, and Phenylalanine Metabolism: 22, 36
- Glycolysis / Gluconeogenesis: 20, 29
- Methionine Metabolism: 17, 11
- Reactions with no subsystem: 16, 20
- Valine, leucine, and isoleucine metabolism: 15, 16
- Histidine metabolism: 14, 14
- Threonine and Lysine Metabolism: 14, 19
- Folate Metabolism: 13, 12
- Amino acids and related molecules: 12, 8
- Cysteine Metabolism: 12, 16
- Nucleotides and nucleic acids: 11, 3
- Pyruvate metabolism: 10, 12
- Glycine and Serine Metabolism: 10, 14
- Transport, Outer Membrane: 9, 3
- Murein Biosynthesis: 9, 4
- Pentose phosphate pathway: 9, 9
- Alanine and Aspartate Metabolism: 8, 14
- Nitrogen metabolism: 7, 4
- Central Metabolism: 6, 13
- PHAs Metabolism: 6, 1
- Citric Acid Cycle: 6, 6
- Vitamins and Cofactor Biosynthesis: 6, 4
- Energy Metabolism: 6, 11
- Oxidative Phosphorylation: 6, 4
- Fatty Acid Metabolism: 5, 0
- Anaplerotic Reactions: 5, 5
- Nucleotide Metabolism: 4, 4
- Carbohydrates and related molecules: 4, 2
- Butanoate metabolism: 4, 4
- Pyrimidine metabolism: 4, 4
- Glutamate metabolism: 4, 5
- Methylglyoxal Metabolism: 4, 4
- NAD Metabolism: 4, 4
- Aromatic Acid Breakdown: 3, 2
- Tyrosine metabolism: 3, 1
- Riboflavin metabolism: 3, 3
- Lysine biosynthesis: 3, 2
- Amino Acid Metabolism: 3, 3
- Glycerolipid metabolism: 3, 6
- Galactose metabolism: 3, 0
- Thiamine metabolism: 2, 0
- 1 2 Propanediol Catabolism: 2, 2
- Alternate Carbon and Nitrogen source, Amines and Polyamines Metabolism: 2, 1
- Aromatic Compound degradation: 2, 0
- cyanophycin metabolism: 2, 2
- Folate biosynthesis: 2, 3
- 4 hydroxyphenylacetate catabolism: 2, 1
- Wood Ljungadhl Pathway: 2, 2
- Purine metabolism: 2, 1
- Starch and sucrose metabolism: 2, 2
- Fructose and mannose metabolism: 2, 2
- Biomass and maintenance functions: 2, 3
- TCA cycle: 2, 4
- Gluconeogenesis: 2, 3
- Sulfur metabolism: 2, 0
- Glycine, serine, alanine, and threonine metabolism: 2, 3
- Aromatic Compounds Degradation, B Ketoadipate pathway: 1, 0
- Benzoate degradation: 1, 1
- Urea cycle and metabolism of amino groups: 1, 0
- Propanoate metabolism: 1, 1
- Alternate Carbon, Butanediol Metabolism: 1, 4
- Nucleotides: 1, 1
- IMP Biosynthesis: 1, 2
- Ubiquinone Biosynthesis: 1, 1
- Cellulose Metabolism: 1, 1
- Other Amino Acid Metabolism: 1, 1
- Other function: 1, 1
- Pyrimidine catabolism: 1, 1
- Methane metabolism: 1, 2
- Phosphate and sulfur: 1, 0
- Membrane bioenergetics: 1, 1
- Respiratory chain: 1, 0
- Putative Transporters: 1, 0
- Glycine, serine and threonine metabolism: 1, 4
- One carbon pool by folate: 1, 1
- Glyoxylate Metabolism: 1, 1
- Nitrite metabolism: 1, 2
- Citrate cycle (TCA cycle): 1, 1
- Channel-type facilitator: 1, 4
- Nicotinate and nicotinamide metabolism: 1, 1
- Nitrate Reduction Pathway: 1, 0
- Redox Metabolism: 1, 1
- Vitamin B6 metabolism: 1, 1
- Raffinose Metabolism: 1, 1
- Alternate Carbon source: 1, 1
- Glycogen and sucrose metabolism: 1, 1
- Alanine, aspartate and glutamate metabolism: 1, 1
- Glyoxylate and dicarboxylate metabolism: 1, 1
- Oxidoreduction of electron transfer metabolites: 1, 1
- SUCC transport: 1, 1
- SUC transport: 1, 0
- Lipopolysaccharide biosynthesis: 1, 1
- ATP-driven transport: 1, 5
- Nucleotide interconversion: 1, 0
- Tryptophan metabolism: 1, 6
- Aminosugar metabolism: 1, 2

Biomass reaction Biomass reaction: 0.000215957 10-Formyltetrahydrofolate + 0.497466 L-Alanine + 0.000215957 S-Adenosyl-L-methionine + 0.286451 L-Arginine + 0.233442 L-Asparagine + 0.233442 L-Aspartate + 52.4155 ATP + 0.00504062 Calcium + 0.00504062 Chloride + 0.000557809 Coenzyme A + 9.68419e-05 Co2+ + 0.129292 CTP + 0.000686609 Cu2+ + 0.0886878 L-Cysteine + 0.0253397 DATP + 0.0261638 DCTP + 0.0261638 DGTP + 0.0253397 DTTP + 0.000215957 Flavin adenine dinucleotide oxidized + 0.00650293 Fe2+ + 0.00756142 Fe3+ + 0.254849 L-Glutamine + 0.254849 L-Glutamate + 0.59329 Glycine + 0.208303 GTP + 47.0666 H2O + 0.0917461 L-Histidine + 0.281354 L-Isoleucine + 0.189029 Potassium + 0.436303 L-Leucine + 0.332324 L-Lysine + 0.148832 L-Methionine + 0.00840103 Magnesium + 0.000215957 5,10-Methylenetetrahydrofolate + 0.000669178 Mn2+ + 9.68419e-05 Menaquinol 8 + 0.00177318 Nicotinamide adenine dinucleotide + 0.000432883 Nicotinamide adenine dinucleotide phosphate + 0.179414 L-Phenylalanine + 0.214074 L-Proline + 0.000215957 Pyridoxal 5'-phosphate + 0.000215957 Riboflavin + 0.208977 L-Serine + 0.004201 Sulfate + 0.000215957 5,6,7,8-Tetrahydrofolate + 0.000215957 Thiamine diphosphate + 0.245675 L-Threonine + 0.0550478 L-Tryptophan + 0.133541 L-Tyrosine + 0.0968419 Undecaprenyl-diphospho-N-acetylmuramoyl-(N-acetylglucosamine)-L-ala-D-glu-meso-2,6-diaminopimeloyl-D-ala-D-ala + 0.139553 UTP + 0.409798 L-Valine + 0.000330231 Zinc => 52.2462 ADP + 52.2462 H+ + 52.242 Phosphate + 0.749462 Diphosphate